Amino acid metabolism > amino acid degradation > branched-chain amino acids > leucine > methylcrotonoyl-CoA carboxylase heterodimer
Spirodela polyrhiza, MapMan bin assignment (MapMan store resource 545)

Identifier: 4.6.7.5.1
Parent bin: Amino acid metabolism > amino acid degradation > branched-chain amino acids > leucine
Child terms with annotated genes: Amino acid metabolism > amino acid degradation > branched-chain amino acids > leucine > methylcrotonoyl-CoA carboxylase heterodimer > subunit alpha (1); Amino acid metabolism > amino acid degradation > branched-chain amino acids > leucine > methylcrotonoyl-CoA carboxylase heterodimer > subunit beta (1)

Amino acid metabolism > amino acid degradation > branched-chain amino acids > leucine > methylcrotonoyl-CoA carboxylase heterodimer > subunit alpha (1):
spipo2g0015700

Amino acid metabolism > amino acid degradation > branched-chain amino acids > leucine > methylcrotonoyl-CoA carboxylase heterodimer > subunit beta (1):
- spipo4g0008700
